Tetrahydrofolate interconversion in Geodermatophilus aquaeductus

Class: One-carbon metabolism. Proteins placed by automatic annotation (unreviewed entries).

Member: glycine hydroxymethyltransferase (EC 2.1.2.1). Genes: glyA (SAMN06273567_103280, A0A521DK31)
  (6R)-5,10-methylene-5,6,7,8-tetrahydrofolate + glycine + H2O = (6S)-5,6,7,8-tetrahydrofolate + L-serine [RHEA:15481]
Member: methylenetetrahydrofolate reductase (NADH) (EC 1.5.1.54); methylenetetrahydrofolate reductase [NAD(P)H] (EC 1.5.1.20). Genes: SAMN06273567_103273 (A0A521DJZ8), SAMN06273567_11577 (A0A521FSL1)
  (6S)-5-methyl-5,6,7,8-tetrahydrofolate + NAD(+) = (6R)-5,10-methylene-5,6,7,8-tetrahydrofolate + NADH + H(+) [RHEA:19821]
Member: methylenetetrahydrofolate dehydrogenase (NADP(+)) (EC 1.5.1.5); methenyltetrahydrofolate cyclohydrolase (EC 3.5.4.9). Genes: folD (SAMN06273567_101109, A0A521AGT1)
  (6R)-5,10-methylene-5,6,7,8-tetrahydrofolate + NADP(+) = (6R)-5,10-methenyltetrahydrofolate + NADPH [RHEA:22812]
  (6R)-5,10-methenyltetrahydrofolate + H2O = (6R)-10-formyltetrahydrofolate + H(+) [RHEA:23700]
Member: methenyltetrahydrofolate cyclohydrolase (EC 3.5.4.9); methylenetetrahydrofolate dehydrogenase (NADP(+)) (EC 1.5.1.5). Genes: folD (SAMN06273567_11578, A0A521FSZ3)
  (6R)-5,10-methenyltetrahydrofolate + H2O = (6R)-10-formyltetrahydrofolate + H(+) [RHEA:23700]
  (6R)-5,10-methylene-5,6,7,8-tetrahydrofolate + NADP(+) = (6R)-5,10-methenyltetrahydrofolate + NADPH [RHEA:22812]
